Organism: Pseudidiomarina sediminum. Proteins placed by automatic annotation (unreviewed entries).

Member: cysteine desulfurase (EC 2.8.1.7). Genes: iscS (CWI80_04465, A0A432Z9M3)
  (sulfur carrier)-H + L-cysteine = (sulfur carrier)-SH + L-alanine [RHEA:43892]

Pathway: iron-sulfur cluster biosynthesis (cofactor biosynthesis) in Pseudidiomarina sediminum.
